YL32 (AGStecher/OMM12-Resource): lipoate salvage II
Organism: Enterocloster clostridioformis
3 reactions and 1 gene.

reaction | equation | compartment | EC | gene rule | PMID
ATP:lipoate adenylyltransferase | ATP + Lipoate => PPi + Lipoyl-AMP | cytosol | 6.3.1.20, 2.7.7.63 | QQR03632_1 | -
rxn07585 | Lipoyl-AMP + Apoprotein => 2 H+ + AMP + Protein N6-(lipoyl)lysine | cytosol | 6.3.1.20, 2.7.7.63 | QQR03632_1 | -
ATP:lipoate adenylyltransferase | ATP + (R)-Lipoic acid => PPi + Lipoyl-AMP | cytosol | 6.3.1.20, 2.7.7.63 | QQR03632_1 | -